A KEGG organism pathway
Organism: Nitratireductor kimnyeongensis (Prokaryotes > Bacteria > Alphaproteobacteria > Nitratireductor)
Genes are placed on KEGG's reference pathway by orthology. The organism may not use every step.
Only part of this genome's gene assignments is listed here.

Reactions:
- (5S,6S)-6-Amino-5-hydroxycyclohexa-1,3-diene-1-carboxylate <=> (1R,6S)-6-Amino-5-oxocyclohex-2-ene-1-carboxylate (R09707, EC 5.3.3.17). Catalysed by trans-2,3-dihydro-3-hydroxyanthranilate isomerase: KW403_01480.

The pathway described above: Phenazine biosynthesis - Nitratireductor kimnyeongensis
KEGG pathway nki00405
Class: Metabolism > Biosynthesis of other secondary metabolites
